Galactose metabolism - Thermodesulfobium narugense
KEGG pathway tnr00052
Organism: Thermodesulfobium narugense (Prokaryotes > Bacteria > Thermodesulfobiota > Thermodesulfobium)
The steps and any description are KEGG's general ones. This genome's genes are matched to them by orthology.
Only part of this genome's gene assignments is listed here.
Class: Metabolism > Carbohydrate metabolism

[Reactions]
- UDP-alpha-D-galactose <=> UDP-glucose. UDP-glucose <=> UDP-alpha-D-galactose (R00291, EC 5.1.3.2). Catalysed by UDP-glucose 4-epimerase: Thena_0288, Thena_0401, Thena_0842.
- alpha-D-Glucose <=> alpha-D-Glucose 6-phosphate. ATP + alpha-D-Glucose <=> ADP + alpha-D-Glucose 6-phosphate (R01786, EC 2.7.1.2). Catalysed by glucokinase: Thena_1402.
- D-Glucose 1-phosphate <=> UDP-glucose. UTP + D-Glucose 1-phosphate <=> Diphosphate + UDP-glucose (R00289, EC 2.7.7.9). Catalysed by UTP--glucose-1-phosphate uridylyltransferase: Thena_1191.
